FAD biosynthesis in Paracoccus zhejiangensis

Class: Cofactor biosynthesis. Proteins placed by automatic annotation (unreviewed entries).

Sub-pathway: FAD from FMN
Step 1 of 1: FAD synthase (EC 2.7.7.2); riboflavin kinase (EC 2.7.1.26). Genes: CX676_02980 (A0A2H5F3K6)
  FMN + ATP + H(+) = FAD + diphosphate [RHEA:17237]
  riboflavin + ATP = FMN + ADP + H(+) [RHEA:14357]
